One subsystem of Gut microbiome atlas model msp_2211, a genome-scale metabolic model of unclassified Ruminococcus (metagenomic species pangenome msp_2211): 8 reactions.
The model file names no subsystems; reactions are grouped by the subsystem or pathway that their identifiers have in BiGG, VMH, KEGG or MetaCyc, so a group may be only a fragment of its pathway.

reaction | equation | compartment | EC | gene rule | PMID
D-Glucosamine 1-phosphate 1,6-phosphomutase | D-Glucosamine1-phosphate ⇌ D-Glucosamine phosphate | cytosol | 5.4.2.10, 5.4.2.2 | - | -
Acetyl-CoA:D-glucosamine-1-phosphate N-acetyltransferase | Acetyl-CoA + D-Glucosamine1-phosphate → CoA + H+ + N-Acetyl-D-glucosamine1-phosphate | cytosol | 2.3.1.157, 2.3.1.4 | - | -
UTP:N-acetyl-alpha-D-glucosamine-1-phosphate uridylyltransferase | UTP + N-Acetyl-D-glucosamine1-phosphate ⇌ PPi + UDP-N-acetylglucosamine | cytosol | 2.7.7.23 | - | -
Phosphoenolpyruvate:UDP-N-acetyl-D-glucosamine | UDP-N-acetylglucosamine + Phosphoenolpyruvate ⇌ Phosphate + H+ + UDP-N-acetylglucosamine enolpyruvate | cytosol | 2.5.1.7 | - | -
UDP-N-acetylmuramate:NADP+ oxidoreductase | NADH + H+ + UDP-N-acetylglucosamine enolpyruvate → NAD + UDP-MurNAc | cytosol | 1.1.1.158 | - | -
UDP-N-acetylmuramate:NADP+ oxidoreductase | NADPH + H+ + UDP-N-acetylglucosamine enolpyruvate → NADP + UDP-MurNAc | cytosol | 1.1.1.158 | - | -
N-acetylmuramate 6-phosphate hydrolase | H2O + MurNAc 6-phosphate → D-Lactate + N-Acetyl-D-glucosamine 6-phosphate | cytosol | 4.2.1.126 | - | -
N-Acetyl-D-glucosamine-6-phosphate amidohydrolase | H2O + N-Acetyl-D-glucosamine 6-phosphate → Acetate + D-Glucosamine phosphate | cytosol | 3.5.1.25 | - | -

Subsystem: Amino sugar and nucleotide sugar metabolism